MapMan bin: Amino acid metabolism > biosynthesis > aspartate family > asparagine > omega-amidase
Species: Citrus clementina
Database: MapMan bin assignment (PLAZA 5.0)
Identifier: 4.1.2.1.4
Parent bin: Amino acid metabolism > biosynthesis > aspartate family > asparagine

Genes assigned to this bin (1):
- LOC18055736 (omega-amidase, chloroplastic)
